A KEGG organism pathway
Organism: Rothia dentocariosa (Prokaryotes > Bacteria > Actinomycetota > Rothia)
Genes are placed on KEGG's reference pathway by orthology. The organism may not use every step.

Reactions:
* di-trans,poly-cis-Undecaprenyl diphosphate => di-trans,poly-cis-Undecaprenyl phosphate. di-trans,poly-cis-Undecaprenyl diphosphate + H2O <=> di-trans,poly-cis-Undecaprenyl phosphate + Orthophosphate (R05627, EC 3.6.1.27). Catalysed by undecaprenyl-diphosphatase: uppP (HMPREF0733_11957).

The pathway described above: Teichoic acid biosynthesis - Rothia dentocariosa
KEGG pathway rdn00552
Class: Metabolism > Glycan biosynthesis and metabolism
